Urea degradation in Fusarium oligoseptatum

Class: Nitrogen metabolism. Proteins placed by automatic annotation (unreviewed entries).

Sub-pathway: CO(2) and NH(3) from urea (urease route)
Step 1 of 1: urease (EC 3.5.1.5). Genes: CEP52_015085 (A0A428SGD4)
  urea + 2 H2O + H(+) = hydrogencarbonate + 2 NH4(+) [RHEA:20557]
